EMBL GEMs Bacillus daliensis CGMCC 1 10369: Butanoate metabolism
Organism: Bacillus daliensis CGMCC 1 10369
3 reactions and 4 genes.
The model file names no subsystems; reactions are grouped by the subsystem or pathway that their identifiers have in BiGG, VMH, KEGG or MetaCyc, so a group may be only a fragment of its pathway.

1. Butyrate kinase (BUTKr), EC 2.7.2.7
   ATP + Butyrate (n-C4:0) → ADP + Butanoyl phosphate  (cytosol)
   Genes: WP_090840667.1

2. Phosphate butyryltransferase (PBUTT), EC 2.3.1.19
   Butanoyl-CoA + Phosphate ⇌ CoA + Butanoyl phosphate  (cytosol)
   Genes: WP_090840669.1 or WP_090844685.1

3. HCO3 equilibration reaction (HCO3E), EC 4.2.1.1
   CO2 + H2O ⇌ H+ + Bicarbonate  (cytosol)
   Genes: WP_090842054.1 (can also be spontaneous)